Organism: Anoxybacillus flavithermus WK1, genome GCF_000019045.1 (Bacilli); 10 of 18 orthologous groups of one pathway present.

- Pgi, Glucose-6-phosphate isomerase (COG0166; EC 5.3.1.9): AFLV_RS12435 (WP_041638934.1, 449 aa)
  alpha-D-glucose 6-phosphate = beta-D-fructose 6-phosphate
- PfkA, 6-phosphofructokinase, ATP- or PPi-dependent (COG0205; EC 2.7.1.11;EC 2.7.1.90): AFLV_RS02895 (WP_012574203.1, 319 aa)
  beta-D-fructose 6-phosphate + ATP = beta-D-fructose 1,6-bisphosphate + ADP + H(+); beta-D-fructose 6-phosphate + diphosphate = beta-D-fructose 1,6-bisphosphate + phosphate + H(+)
- RbsK, 6-phosphofructokinase, ribokinase family (COG0524; EC 2.7.1.11): AFLV_RS13910 (WP_012576158.1, 294 aa), AFLV_RS14470 (WP_012576256.1, 321 aa)
  beta-D-fructose 6-phosphate + ATP = beta-D-fructose 1,6-bisphosphate + ADP + H(+)
- Fba, Fructose bisphosphate aldolase, class II (COG0191; EC 4.1.2.13): AFLV_RS14195 (WP_009360981.1, 286 aa)
  beta-D-fructose 1,6-bisphosphate = D-glyceraldehyde 3-phosphate + dihydroxyacetone phosphate
- TpiA, Triosephosphate isomerase (COG0149; EC 5.3.1.1): AFLV_RS13105 (WP_006322696.1, 251 aa)
  D-glyceraldehyde 3-phosphate = dihydroxyacetone phosphate
- GapA, Glyceraldehyde-3-phosphate dehydrogenase (COG0057; EC 1.2.1.12): AFLV_RS02970 (WP_012574216.1, 342 aa), AFLV_RS13115 (WP_012576013.1, 335 aa)
  D-glyceraldehyde 3-phosphate + phosphate + NAD(+) = (2R)-3-phospho-glyceroyl phosphate + NADH + H(+)
- Pgk, 3-phosphoglycerate kinase (COG0126; EC 2.7.2.3): AFLV_RS13110 (WP_012576012.1, 394 aa)
  (2R)-3-phosphoglycerate + ATP = (2R)-3-phospho-glyceroyl phosphate + ADP
- GpmI, Phosphoglycerate mutase, BPG-independent (COG0696; EC 5.4.2.12): AFLV_RS13100 (WP_012576011.1, 511 aa)
  (2R)-2-phosphoglycerate = (2R)-3-phosphoglycerate
- Eno, Enolase (COG0148; EC 4.2.1.11): AFLV_RS13095 (WP_012576010.1, 431 aa)
  (2R)-2-phosphoglycerate = phosphoenolpyruvate + H2O
- PykF, Pyruvate kinase (COG0469; EC 2.7.1.40): AFLV_RS02900 (WP_041637923.1, 586 aa)
  pyruvate + ATP = phosphoenolpyruvate + ADP + H(+)
Not found in this genome: Glk (COG0837), Hxk (COG5026), OxdD (COG2140), Pfk2 (COG4809), Fba1 (COG3588), FbaB (COG1830), GpmA (COG0588), ApgM (COG3635)

Pathway or system: Glycolysis.
